Organism: Apibacter adventoris. Proteins placed by automatic annotation (unreviewed entries).

Other members. Genes: C4S77_07190 (A0A2S8AAI2)

Pathway: DNA replication (genetic information processing) in Apibacter adventoris.
